Starch and sucrose metabolism in Kluyveromyces marxianus
Subsystem of ecModel_batch (Yeast-Species-GEMs, ec_Kluyveromyces_marxianus_GEM), a genome-scale metabolic model of Kluyveromyces marxianus. It holds 34 reactions and 34 genes.

1. alpha-glucosidase (r_0198), EC 3.2.1.10, 3.2.1.20
   H2O + maltose => 2 D-glucose  (cytoplasm)
   Genes: MAL32 or IMA1 or MAL12 or IMA3 or IMA4

2. hexokinase (D-glucose:ATP) (No1) (r_0534No1)
   ATP + D-glucose + 4.9781e-06 prot_W0TF55 => ADP + D-glucose 6-phosphate + H+  (cytoplasm)

3. phosphoglucomutase (r_0888), EC 5.4.2.2
   D-glucose 6-phosphate => D-glucose 1-phosphate  (cytoplasm)
   Genes: PGM2 or PGM1

4. phosphoglucomutase (reversible) (r_0888_REV), EC 5.4.2.2
   D-glucose 1-phosphate => D-glucose 6-phosphate  (cytoplasm)
   Genes: PGM2 or PGM1

5. alpha,alpha-trehalose-phosphate synthase (UDP-forming) (arm) (arm_r_0195)
   D-glucose 6-phosphate + UDP-D-glucose => pmet_r_0195  (cytoplasm)
   Genes: (TPS1 and TPS2 and TSL1) or (TPS1 and TPS2 and TPS3)

6. alpha,alpha-trehalose-phosphate synthase (UDP-forming) (No1) (r_0195No1)
   pmet_r_0195 + 3.8052e-05 prot_W0T4J6 + 3.8052e-05 prot_W0T6Q3 + 3.8052e-05 prot_W0THS9 => alpha,alpha-trehalose 6-phosphate + H+ + UDP  (cytoplasm)
   Genes: TPS1 and TPS2 and TSL1

7. trehalose-phosphatase (arm) (arm_r_1051)
   alpha,alpha-trehalose 6-phosphate + H2O => pmet_r_1051  (cytoplasm)
   Genes: (TPS1 and TPS2 and TSL1) or (TPS1 and TPS2 and TPS3)

8. trehalose-phosphatase (No1) (r_1051No1)
   3.8052e-05 prot_W0T4J6 + 3.8052e-05 prot_W0T6Q3 + 3.8052e-05 prot_W0THS9 + pmet_r_1051 => phosphate + trehalose  (cytoplasm)
   Genes: TPS1 and TPS2 and TSL1

9. alpha,alpha-trehalase (r_0194), EC 3.2.1.28
   H2O + trehalose => 2 D-glucose  (cytoplasm)
   Genes: NTH1

10. trehalose-phosphatase (No2) (r_1051No2)
   3.8052e-05 prot_W0T6Q3 + 3.8052e-05 prot_W0THS9 + pmet_r_1051 => phosphate + trehalose  (cytoplasm)
   Genes: TPS1 and TPS2

11. alpha,alpha-trehalose-phosphate synthase (UDP-forming) (No2) (r_0195No2)
   pmet_r_0195 + 3.8052e-05 prot_W0T6Q3 + 3.8052e-05 prot_W0THS9 => alpha,alpha-trehalose 6-phosphate + H+ + UDP  (cytoplasm)
   Genes: TPS1 and TPS2

12. glucose-6-phosphate isomerase (No1) (r_0467No1)
   D-glucose 6-phosphate + 2.7778e-07 prot_W0T4R5 => D-fructose 6-phosphate  (cytoplasm)
   Genes: PGI1

13. glucose-6-phosphate isomerase (reversible) (No1) (r_0467_REVNo1)
   D-fructose 6-phosphate + 4.2735e-07 prot_W0T4R5 => D-glucose 6-phosphate  (cytoplasm)
   Genes: PGI1

14. UTP-glucose-1-phosphate uridylyltransferase (No1) (r_1084No1)
   D-glucose 1-phosphate + H+ + UTP + 2.9728e-06 prot_W0TEV0 => diphosphate + UDP-D-glucose  (cytoplasm)
   Genes: UGP1

15. 1,3-beta-glucan synthase (arm) (arm_r_0005)
   UDP-D-glucose => pmet_r_0005  (cytoplasm)
   Genes: GSC2 or FKS3 or (FKS1 and ELO2)

16. 1,3-beta-glucan synthase (No1) (r_0005No1)
   pmet_r_0005 [cytoplasm] + 2.0129e-05 prot_W0THG6 [cytoplasm] => (1->3)-beta-D-glucan [cell envelope] + H+ [cytoplasm] + UDP [cytoplasm]
   Genes: GSC2

17. 1,3-beta-glucan synthase (No2) (r_0005No2)
   pmet_r_0005 [cytoplasm] + 2.0129e-05 prot_W0T4N5 [cytoplasm] => (1->3)-beta-D-glucan [cell envelope] + H+ [cytoplasm] + UDP [cytoplasm]
   Genes: ELO2

18. glycogen (starch) synthase (arm) (arm_r_0510)
   H2O + UDP-D-glucose => pmet_r_0510  (cytoplasm)
   Genes: (GSY1 and GLG2) or (GSY1 and GLG1) or (GLG2 and GSY2) or (GLG1 and GSY2)

19. glycogen (starch) synthase (No1) (r_0510No1)
   pmet_r_0510 + 6.1387e-07 prot_W0T8A9 => glycogen + H+ + UDP  (cytoplasm)
   Genes: GSY1

20. glucan 1,4-alpha-glucosidase (r_0463), EC 2.4.1.25, 3.2.1.33
   glycogen + H2O => D-glucose  (cytoplasm)
   Genes: GDB1

21. glycogen phosphorylase (No1) (r_0511No1)
   glycogen + phosphate + 5.5006e-06 prot_W0T9E2 => D-glucose 1-phosphate  (cytoplasm)
   Genes: GPH1

22. glycogen (starch) synthase (No2) (r_0510No2)
   pmet_r_0510 + 6.1387e-07 prot_W0T8A9 + 6.1387e-07 prot_W0T797 => glycogen + H+ + UDP  (cytoplasm)
   Genes: GSY1 and GLG1

23. glycogen (starch) synthase (No3) (r_0510No3)
   pmet_r_0510 + 6.1387e-07 prot_W0T797 => glycogen + H+ + UDP  (cytoplasm)
   Genes: GLG1

24. UTP-glucose-1-phosphate uridylyltransferase (reversible) (No1) (r_1084_REVNo1)
   diphosphate + UDP-D-glucose + 4.3745e-05 prot_W0TEV0 => D-glucose 1-phosphate + H+ + UTP  (cytoplasm)
   Genes: UGP1

25. exo-1,3-beta-glucan glucohydrase (r_0370), EC 3.2.1.58, 3.2.1.6
   (1->3)-beta-D-glucan + H2O => D-glucose  (extracellular)
   Genes: BGL2 or EXG1 or DSE4 or SPR1

26. glucan 1,4-alpha-glucosidase, vacuole (r_0464), EC 3.2.1.3
   glycogen + H2O => D-glucose  (vacuole)
   Genes: SGA1

27. sucrose hydrolyzing enxyme (r_1024), EC 3.2.1.26
   H2O + sucrose => D-fructose + D-glucose  (extracellular)
   Genes: SUC2

28. alpha,alpha-trehalase (arm) (arm_r_0193)
   H2O + trehalose => pmet_r_0193  (vacuole)
   Genes: ATH1 or NTH2

29. alpha,alpha-trehalase (No1) (r_0193No1)
   pmet_r_0193 [vacuole] + 1.6633e-06 prot_W0TEC0 [cytoplasm] => 2 D-glucose [vacuole]
   Genes: ATH1

30. alpha,alpha-trehalase (No2) (r_0193No2)
   pmet_r_0193 [vacuole] + 1.6633e-06 prot_W0TEC7 [cytoplasm] => 2 D-glucose [vacuole]
   Genes: NTH2

31. hexokinase (D-fructose:ATP) (No1) (r_0533No1)
   ATP + D-fructose + 4.9781e-06 prot_W0TF55 => ADP + D-fructose 6-phosphate + H+  (cytoplasm)
   Genes: HXK2

32. hexokinase (D-mannose:ATP) (No1) (r_0535No1)
   ATP + D-mannose + 4.9781e-06 prot_W0TF55 => ADP + D-mannose 6-phosphate + H+  (cytoplasm)
   Genes: HXK2

33. phosphopentomutase (r_0907), EC 5.4.2.2, 5.4.2.7
   alpha-D-ribose 1-phosphate(2-) => ribose-5-phosphate  (cytoplasm)
   Genes: PGM1 or PGM2 or PRM15

34. phosphopentomutase (reversible) (r_0907_REV), EC 5.4.2.2, 5.4.2.7
   ribose-5-phosphate => alpha-D-ribose 1-phosphate(2-)  (cytoplasm)
   Genes: PGM1 or PGM2 or PRM15

Genes: NTH1, MAL32, IMA1, MAL12, IMA3, IMA4, BGL2, EXG1, DSE4, SPR1, GDB1, SGA1, PGM2, PGM1, PRM15, SUC2, GSC2, FKS3, FKS1, ELO2, ATH1, NTH2, TPS1, TPS2, TSL1, TPS3, PGI1, GSY1, GLG2, GLG1, GSY2, GPH1, HXK2, UGP1